Glycolysis/gluconeogenesis in Bifidobacterium breve ACS 071 V Sch8b
Subsystem of AGORA2 Bifidobacterium breve ACS 071 V Sch8b, a genome-scale metabolic model of Bifidobacterium breve ACS 071 V Sch8b, version 2.01. It holds 28 reactions and 39 genes.

1. alpha-D-Hexose 1-phosphate 1,6-phosphomutase (AHPPM)
   alpha-D-Hexose 1-phosphate <-> alpha-D-Hexose 6-phosphate  (cytosol)
   Genes: WP_014483919.1 or WP_003831486.1 or HMPREF9228_RS08505

2. alcohol dehydrogenase (ethanol) (ALCD2x), EC 1.1.1.1, 1.1.1.71
   Ethanol + NAD+ <-> Acetaldehyde + H+ + NADH  (cytosol)
   Genes: (WP_003829871.1 or HMPREF9228_RS08215 or WP_014483627.1) or (WP_014483627.1 or WP_003829871.1 or HMPREF9228_RS08215)

3. Aldehyde Dehydrogenase (Acetaldehyde, NAD) (ALDD2x), EC 1.2.1.3, 1.2.1.5
   Acetaldehyde + H2O + NAD+ -> Acetate + 2 H+ + NADH  (cytosol)
   Genes: WP_014484019.1 or HMPREF9228_RS06320

4. Enolase (ENO), EC 4.2.1.11
   D-Glycerate 2-phosphate <-> H2O + Phosphoenolpyruvate  (cytosol)
   Genes: 866777.3.1106_3.peg

5. Pyruvate Kinase (PYK), EC 2.7.1.40
   ADP + H+ + Phosphoenolpyruvate -> ATP + Pyruvate  (cytosol)
   Genes: 866777.3.1072_36.peg

6. L-Lactate Dehydrogenase (LDH_L), EC 1.1.1.27
   L-lactate + NAD+ <-> H+ + NADH + Pyruvate  (cytosol)
   Genes: (WP_003830428.1 or HMPREF9228_RS02880 or WP_003831847.1 or HMPREF9228_RS04170) or (WP_003830428.1 or HMPREF9228_RS02880 or HMPREF9228_RS04170 or WP_003831847.1)

7. fructose-1-phosphate kinase (FRUK), EC 2.7.1.56
   ATP + D-Fructose 1-phosphate -> ADP + D-Fructose 1,6-bisphosphate + H+  (cytosol)
   Genes: WP_014484077.1 or HMPREF9228_RS06805

8. Fructose-Bisphosphate Aldolase (FBA), EC 4.1.2.13
   D-Fructose 1,6-bisphosphate <-> Dihydroxyacetone phosphate + Glyceraldehyde 3-phosphate  (cytosol)
   Genes: 866777.3.89_5.peg

9. Triose-Phosphate Isomerase (TPI), EC 5.3.1.1
   Dihydroxyacetone phosphate <-> Glyceraldehyde 3-phosphate  (cytosol)
   Genes: 866777.3.845_45.peg

10. Glyceraldehyde-3-Phosphate Dehydrogenase (GAPD), EC 1.2.1.12, 1.2.1.59
   Glyceraldehyde 3-phosphate + NAD+ + phosphate <-> 3-Phospho-D-glyceroyl phosphate + H+ + NADH  (cytosol)
   Genes: 866777.3.621_11.peg

11. Acylphosphatase (ACYP), EC 3.6.1.7
   3-Phospho-D-glyceroyl phosphate + H2O -> 3-Phospho-D-glycerate + H+ + phosphate  (cytosol)
   Genes: HMPREF9228_RS02815

12. D-Glycerate-3-phosphate phosphohydrolase (GLY3PPH)
   3-Phospho-D-glycerate + H2O -> D-glycerate + phosphate  (cytosol)
   Genes: HMPREF9228_RS05605

13. D-Glyceraldehyde:NAD+ Oxidoreductase Ec:1.2.1.3 (r0392)
   D-Glyceraldehyde + H2O + NAD+ <-> D-glycerate + 2 H+ + NADH  (cytosol)
   Genes: WP_014484019.1 or HMPREF9228_RS06320

14. Phosphoglycerate Kinase (PGK), EC 2.7.2.3
   3-Phospho-D-glycerate + ATP <-> 3-Phospho-D-glyceroyl phosphate + ADP  (cytosol)
   Genes: 866777.3.846_30.peg

15. Diphosphoglyceromutase (DPGM), EC 5.4.2.4
   3-Phospho-D-glyceroyl phosphate <-> 2,3-bisphosphonato-D-glycerate(5-) + H+  (cytosol)
   Genes: HMPREF9228_RS05395

16. Phosphoglycerate Mutase (PGM), EC 5.4.2.1, 5.4.2.11, 5.4.2.12
   D-Glycerate 2-phosphate <-> 3-Phospho-D-glycerate  (cytosol)
   Genes: 866777.3.1593_33.peg

17. aldose 1-epimerase (glucose), reversible (GALM1r), EC 5.1.3.3
   beta D-glucose <-> D-glucose  (cytosol)
   Genes: HMPREF9228_RS03060 or WP_014483606.1 or HMPREF9228_RS03065 or HMPREF9228_RS09525 or WP_014483605.1

18. Hexokinase (D-Glucose:ATP) (HEX1), EC 2.7.1.1, 2.7.1.2
   ATP + D-glucose -> ADP + D-Glucose 6-phosphate + H+  (cytosol)
   Genes: HMPREF9228_RS07760

19. alpha-D-Glucose 6-phosphate ketol-isomerase (G6PI), EC 5.3.1.9
   D-Glucose 6-phosphate <-> beta-D-glucose 6-phosphate  (cytosol)
   Genes: HMPREF9228_RS02030 or WP_003831714.1

20. beta-D-Glucose 6-phosphate ketol-isomerase (G6PI3), EC 5.3.1.9
   beta-D-glucose 6-phosphate <-> D-Fructose 6-phosphate  (cytosol)
   Genes: HMPREF9228_RS02030 or WP_003831714.1

21. Phosphofructokinase (PFK), EC 2.7.1.11
   ATP + D-Fructose 6-phosphate -> ADP + D-Fructose 1,6-bisphosphate + H+  (cytosol)

22. Glucose-6-Phosphate Isomerase (PGI), EC 5.3.1.9
   D-Glucose 6-phosphate <-> D-Fructose 6-phosphate  (cytosol)
   Genes: 866777.3.405_27.peg

23. phosphoglucomutase (PGMT2), EC 5.4.2.2
   beta D-Glucose 1-phosphate <-> beta-D-glucose 6-phosphate  (cytosol)
   Genes: (WP_014483919.1 or HMPREF9228_RS08505 or WP_003831486.1) or (HMPREF9228_RS08505 or WP_003831486.1 or WP_014483919.1)

24. Phosphoglucomutase (PGMT), EC 5.4.2.2, 5.4.2.5, 5.4.2.8
   D-Glucose 1-phosphate <-> D-Glucose 6-phosphate  (cytosol)
   Genes: HMPREF9228_RS07970 or (WP_003831486.1 or HMPREF9228_RS08505 or WP_014483919.1)

25. glucose-1-phosphate adenylyltransferase (GLGC), EC 2.7.7.27
   ATP + D-Glucose 1-phosphate + H+ -> ADP alpha-D-glucoside(2-) + Diphosphate  (cytosol)
   Genes: unknown gene and (HMPREF9228_RS04570 or WP_003829256.1)

26. ATPD-glucose 6-phosphotransferase (HEXb), EC 2.7.1.1
   ATP + beta D-glucose -> ADP + beta-D-glucose 6-phosphate + H+  (cytosol)
   Genes: HMPREF9228_RS07760

27. pyruvate dehydrogenase (dihydrolipoamide dehydrogenase) (PDHc), EC 1.8.1.4
   dihydrolipoamide + NAD+ -> H+ + lipoamide + NADH  (cytosol)
   Genes: WP_014483941.1 or HMPREF9228_RS05770 or HMPREF9228_RS07985

28. Phosphofructokinase (PFK_2), EC 2.7.1.11
   ATP + D-Tagatose 6-phosphate -> ADP + H+ + D-Tagatose 1,6-biphosphate  (cytosol)
   Genes: HMPREF9228_RS06805 or WP_014484077.1